Organism: Eucalyptus grandis
Source: MapMan bin assignment (MapMan 3, Phytozome 201)

Genes assigned to this bin (3):
- LOC104415617 (60S ribosomal protein L18-2)
- LOC104432279 (60S ribosomal protein L18-2)
- XM_030648812.1

MapMan bin: protein > synthesis > ribosomal protein > eukaryotic > 60S subunit > L18
Identifier: 29.2.1.2.2.18
Parent bin: protein > synthesis > ribosomal protein > eukaryotic > 60S subunit
